Organism: Sphingomonas cavernae. Proteins placed by automatic annotation (unreviewed entries).

Member: 3-hydroxyisobutyrate dehydrogenase (EC 1.1.1.31). Genes: mmsB (D3876_07060, A0A418WS29)
  3-hydroxy-2-methylpropanoate + NAD(+) = 2-methyl-3-oxopropanoate + NADH + H(+) [RHEA:17681]

Pathway: L-valine degradation (amino-acid degradation) in Sphingomonas cavernae.
